CYC1: predicted functional interactions
Reactome functional interaction network. Organism: Homo sapiens.

- CYC1 has a predicted functional interaction (classifier score) with APOO (0.91), ATAD3A (0.88), ATP1A1 (0.88), ATP5F1A (0.94), ATP5F1B (0.94), ATP5F1C (0.91), ATP5ME (0.91), ATP5MG (0.94), ATP5PD (0.94), ATP5PO (0.94), ATP6V1A (0.93), ATP6V1B2 (0.90), COX4I1 (0.97), COX4I2 (0.88), COX5A (0.98), COX5B (0.97), COX6A2 (0.91), COX6B1 (0.97), COX6C (0.97), COX7A1 (0.89), COX7A2 (0.96), COX7A2L (0.94), COX7B (0.97), COX7C (0.97), COX8A (0.89), MT-CO1 (0.94), MT-CO2 (0.94), MT-CO3 (0.94), NDUFA1 (0.90), NDUFA10 (0.98), NDUFA12 (0.92), NDUFA2 (0.91), NDUFA3 (0.93), NDUFA4 (0.95), NDUFA5 (0.94), NDUFA6 (0.96), NDUFA7 (0.95), NDUFA8 (0.97), NDUFA9 (0.98), NDUFB10 (0.98), NDUFB2 (0.91), NDUFB3 (0.95), NDUFB4 (0.95), NDUFB5 (0.95), NDUFB6 (0.96), NDUFB7 (0.98), NDUFB8 (0.94), NDUFB9 (0.91), NDUFC2 (0.95), NDUFS1 (0.95), NDUFS2 (0.97), NDUFS3 (0.97), NDUFS4 (0.97), NDUFS5 (0.92), NDUFS6 (0.95), NDUFS8 (0.93), NDUFV1 (0.97), NDUFV2 (0.98), NDUFV3 (0.91), SLC25A3 (0.93), SLC25A4 (0.91), SLC25A5 (0.89), SURF1 (0.93), UQCRFS1P1 (0.95), UQCRHL (0.92).